Type IVB secretion/DNA transfer system in Pasteurella multocida sub multocida Pm70

Genome GCF_000006825.1 (Gammaproteobacteria); 1 of 7 orthologous groups present.

- DotG, Type IVB secretion/DNA transfer system protein DotG/IcmE, contains pentapeptide repeats (COG1357): PM_RS03060 (WP_010906741.1, 524 aa)
Not found in this genome: DotC (COG6034), DotD (COG6035), DotE (COG6036), DotF (COG6037), DotH (COG6038), DotN (COG6039)
